Organism: Hydrogenothermus marinus. Proteins placed by automatic annotation (unreviewed entries).

Sub-pathway: malonyl-CoA from acetyl-CoA
Step 1 of 1: acetyl-CoA carboxytransferase (EC 2.1.3.15). Genes: accD (CLV39_0136, A0A3M0BJA3), accA (CLV39_1009, A0A3M0BMD6)
  N(6)-carboxybiotinyl-L-lysyl-[protein] + acetyl-CoA = N(6)-biotinyl-L-lysyl-[protein] + malonyl-CoA [RHEA:54728]

Pathway: malonyl-CoA biosynthesis (lipid metabolism) in Hydrogenothermus marinus.
